Polypeptide chain elongation in Carboxydocella thermautotrophica DSM 16521

Class: Protein biosynthesis. Proteins placed by automatic annotation (unreviewed entries).

Other members. Genes: efp (SAMN02745885_02526, A0A1T4S909)
